Pathway: Lysine biosynthesis - Lactococcus lactis subsp. lactis NCDO 2118
KEGG pathway llx00300
Organism: Lactococcus lactis subsp. lactis NCDO 2118 (Prokaryotes > Bacteria > Bacilli > Lactococcus)
Derived from the reference map by orthology, which does not show that the pathway is active here.
Class: Metabolism > Amino acid metabolism

## Lysine biosynthesis, acetyl-DAP pathway, aspartate => lysine (module M00525, partly present)
1. L-Aspartate => 4-Phospho-L-aspartate. Reaction R00480. No gene is listed for this step.
2. 4-Phospho-L-aspartate => L-Aspartate 4-semialdehyde. L-Aspartate 4-semialdehyde + Orthophosphate + NADP+ <=> 4-Phospho-L-aspartate + NADPH + H+ (R02291, EC 1.2.1.11). Catalysed by aspartate-semialdehyde dehydrogenase: asd (NCDO2118_1720).
3. L-Aspartate 4-semialdehyde => (2S,4S)-4-Hydroxy-2,3,4,5-tetrahydrodipicolinate. L-Aspartate 4-semialdehyde + Pyruvate <=> (2S,4S)-4-Hydroxy-2,3,4,5-tetrahydrodipicolinate + H2O (R10147, EC 4.3.3.7). Catalysed by 4-hydroxy-tetrahydrodipicolinate synthase: dapA (NCDO2118_1718).
4. (2S,4S)-4-Hydroxy-2,3,4,5-tetrahydrodipicolinate => 2,3,4,5-Tetrahydrodipicolinate. 2,3,4,5-Tetrahydrodipicolinate + NAD+ + H2O <=> (2S,4S)-4-Hydroxy-2,3,4,5-tetrahydrodipicolinate + NADH + H+ (R04198, EC 1.17.1.8). Catalysed by 4-hydroxy-tetrahydrodipicolinate reductase: dapB (NCDO2118_1582). Alternatively: 2,3,4,5-Tetrahydrodipicolinate + NADP+ + H2O <=> (2S,4S)-4-Hydroxy-2,3,4,5-tetrahydrodipicolinate + NADPH + H+ (R04199, EC 1.17.1.8). Catalysed by 4-hydroxy-tetrahydrodipicolinate reductase: dapB.
5. 2,3,4,5-Tetrahydrodipicolinate => N-Acetyl-L-2-amino-6-oxopimelate. Reaction R04364. No gene is listed for this step.
6. N-Acetyl-L-2-amino-6-oxopimelate => N6-Acetyl-LL-2,6-diaminoheptanedioate. N6-Acetyl-LL-2,6-diaminoheptanedioate + 2-Oxoglutarate <=> N-Acetyl-L-2-amino-6-oxopimelate + L-Glutamate (R04467, EC 2.6.1.-). Catalysed by aminotransferase: araT1 (NCDO2118_0032).
7. N6-Acetyl-LL-2,6-diaminoheptanedioate <=> LL-2,6-Diaminoheptanedioate. N6-Acetyl-LL-2,6-diaminoheptanedioate + H2O <=> Acetate + LL-2,6-Diaminoheptanedioate (R02733, EC 3.5.1.47). Catalysed by N-acetyldiaminopimelate deacetylase: yciA (NCDO2118_0336).
8. LL-2,6-Diaminoheptanedioate <=> meso-2,6-Diaminoheptanedioate. Reaction R02735. No gene is listed for this step.
9. meso-2,6-Diaminoheptanedioate => L-Lysine. meso-2,6-Diaminoheptanedioate <=> L-Lysine + CO2 (R00451, EC 4.1.1.20). Catalysed by diaminopimelate decarboxylase: lysA (NCDO2118_1313).

## Lysine biosynthesis, succinyl-DAP pathway, aspartate => lysine (module M00016, partly present)
1. L-Aspartate => 4-Phospho-L-aspartate. Reaction R00480. No gene is listed for this step.
2. 4-Phospho-L-aspartate => L-Aspartate 4-semialdehyde. Reaction R02291 (asd), as in step 2 of module M00525.
3. L-Aspartate 4-semialdehyde => (2S,4S)-4-Hydroxy-2,3,4,5-tetrahydrodipicolinate. Reaction R10147 (dapA), as in step 3 of module M00525.
4. (2S,4S)-4-Hydroxy-2,3,4,5-tetrahydrodipicolinate => 2,3,4,5-Tetrahydrodipicolinate. Reaction R04198 (dapB), as in step 4 of module M00525. Alternatively: Reaction R04199 (dapB), as in step 4 of module M00525.
5. 2,3,4,5-Tetrahydrodipicolinate => N-Succinyl-2-L-amino-6-oxoheptanedioate. Succinyl-CoA + 2,3,4,5-Tetrahydrodipicolinate + H2O <=> CoA + N-Succinyl-2-L-amino-6-oxoheptanedioate (R04365, EC 2.3.1.117). Catalysed by 2,3,4,5-tetrahydropyridine-2,6-dicarboxylate N-succinyltransferase: dapH (NCDO2118_0335).
6. N-Succinyl-2-L-amino-6-oxoheptanedioate <=> N-Succinyl-LL-2,6-diaminoheptanedioate. N-Succinyl-LL-2,6-diaminoheptanedioate + 2-Oxoglutarate <=> N-Succinyl-2-L-amino-6-oxoheptanedioate + L-Glutamate (R04475, EC 2.6.1.17). Catalysed by acetylornithine/N-succinyldiaminopimelate aminotransferase: argD (NCDO2118_0814).
7. N-Succinyl-LL-2,6-diaminoheptanedioate => LL-2,6-Diaminoheptanedioate. Reaction R02734. No gene is listed for this step.
8. LL-2,6-Diaminoheptanedioate <=> meso-2,6-Diaminoheptanedioate. Reaction R02735. No gene is listed for this step.
9. meso-2,6-Diaminoheptanedioate => L-Lysine. Reaction R00451 (lysA), as in step 9 of module M00525.

## Further reactions
* UDP-N-acetylmuramoyl-L-alanyl-gamma-D-glutamyl-meso-2,6-diaminopimelate => UDP-N-acetylmuramoyl-L-alanyl-D-glutamyl-6-carboxy-L-lysyl-D-alanyl-D-alanine. ATP + UDP-N-acetylmuramoyl-L-alanyl-gamma-D-glutamyl-meso-2,6-diaminopimelate + D-Alanyl-D-alanine <=> ADP + Orthophosphate + UDP-N-acetylmuramoyl-L-alanyl-D-glutamyl-6-carboxy-L-lysyl-D-alanyl-D-alanine (R04617, EC 6.3.2.10). Catalysed by UDP-N-acetylmuramoyl-tripeptide--D-alanyl-D-alanine ligase: murF (NCDO2118_0405).
* L-Homoserine <=> L-Aspartate 4-semialdehyde. L-Homoserine + NAD+ <=> L-Aspartate 4-semialdehyde + NADH + H+ (R01773, EC 1.1.1.3). Catalysed by homoserine dehydrogenase: hom (NCDO2118_1159).
* L-Homoserine <=> L-Aspartate 4-semialdehyde. L-Homoserine + NADP+ <=> L-Aspartate 4-semialdehyde + NADPH + H+ (R01775, EC 1.1.1.3). Catalysed by homoserine dehydrogenase: hom.
